Coenzyme metabolism > thiamine pyrophosphate biosynthesis
Sequoiadendron giganteum, MapMan bin assignment (PLAZA 5.0)

Identifier: 7.2
Parent bin: Coenzyme metabolism
Child terms with annotated genes: Coenzyme metabolism > thiamine pyrophosphate biosynthesis > hydroxymethylpyrimidine diphosphate biosynthesis (2); Coenzyme metabolism > thiamine pyrophosphate biosynthesis > thiazole biosynthesis (1); Coenzyme metabolism > thiamine pyrophosphate biosynthesis > thiamine diphosphokinase (2)

Coenzyme metabolism > thiamine pyrophosphate biosynthesis > hydroxymethylpyrimidine diphosphate biosynthesis (2):
SEGI_00443, SEGI_16383

Coenzyme metabolism > thiamine pyrophosphate biosynthesis > thiazole biosynthesis (1):
SEGI_39672

Coenzyme metabolism > thiamine pyrophosphate biosynthesis > thiamine diphosphokinase (2):
SEGI_10498, SEGI_14482
